RNA processing > RNA homeostasis > mRNA quality control > regulatory protein (LARP6)
Oryza sativa Japonica Group, MapMan bin assignment (MapMan store resource 541)

Identifier: 16.4.1.2
Parent bin: RNA processing > RNA homeostasis > mRNA quality control

Genes assigned to this bin (6):
LOC9269121, LOC4350201, LOC4342177, LOC4325141, LOC4346201, LOC4333271
